Cholesterol metabolism in Cepphus grylle

Class: Steroid metabolism. Proteins placed by automatic annotation (unreviewed entries).

Member: glucosylceramidase (EC 3.2.1.45); galactosylceramidase (EC 3.2.1.46). Genes: Gba_2 (CEPGRY_R10408, A0A7L3SC83)
  a beta-D-glucosyl-(1<->1')-N-acylsphing-4-enine + H2O = an N-acylsphing-4-enine + D-glucose [RHEA:13269]
  cholesteryl 3-beta-D-glucoside + H2O = cholesterol + D-glucose [RHEA:11956]
  a beta-D-galactosyl-(1<->1')-N-acylsphing-4-enine + H2O = D-galactose + an N-acylsphing-4-enine [RHEA:14297]
  1-(beta-D-galactosyl)-N-dodecanoylsphing-4-enine + cholesterol = cholesteryl 3-beta-D-galactoside + N-dodecanoylsphing-4-enine [RHEA:70255]
  beta-D-glucosyl-N-(9Z-octadecenoyl)-sphing-4E-enine + cholesterol = N-(9Z-octadecenoyl)-sphing-4-enine + cholesteryl 3-beta-D-glucoside [RHEA:58324]
  a beta-D-galactosyl-(1<->1')-N-acylsphing-4-enine + cholesterol = cholesteryl 3-beta-D-galactoside + an N-acylsphing-4-enine [RHEA:70235]
  a beta-D-glucosyl-(1<->1')-N-acylsphing-4-enine + cholesterol = cholesteryl 3-beta-D-glucoside + an N-acylsphing-4-enine [RHEA:58264]
  a beta-D-xylosyl-(1<->1')-N-acylsphing-4-enine + cholesterol = cholesteryl 3-beta-D-xyloside + an N-acylsphing-4-enine [RHEA:70239]
  beta-D-glucosyl-N-octanoylsphing-4E-enine + cholesterol = N-octanoylsphing-4-enine + cholesteryl 3-beta-D-glucoside [RHEA:70303]
  beta-D-glucosyl-(1<->1')-N-(15Z-tetracosenoyl)-sphing-4-enine + cholesterol = N-(15Z-tetracosenoyl)-sphing-4-enine + cholesteryl 3-beta-D-glucoside [RHEA:70315]
  beta-D-glucosyl-N-dodecanoylsphing-4-enine + cholesterol = N-dodecanoylsphing-4-enine + cholesteryl 3-beta-D-glucoside [RHEA:70307]
  beta-D-glucosyl-(1<->1)-N-octadecanoylsphing-4-enine + cholesterol = cholesteryl 3-beta-D-glucoside + N-octadecanoylsphing-4-enine [RHEA:70311]
  beta-D-xylosyl-(1<->1')-N-(9Z-octadecenoyl)-sphing-4-enine + cholesterol = cholesteryl 3-beta-D-xyloside + N-(9Z-octadecenoyl)-sphing-4-enine [RHEA:70251]
Member: glucosylceramidase (EC 3.2.1.45); galactosylceramidase (EC 3.2.1.46). Genes: Gba_1 (CEPGRY_R10407, A0A7L3SDU6)
  a beta-D-glucosyl-(1<->1')-N-acylsphing-4-enine + H2O = an N-acylsphing-4-enine + D-glucose [RHEA:13269]
  a beta-D-galactosyl-(1<->1')-N-acylsphing-4-enine + cholesterol = cholesteryl 3-beta-D-galactoside + an N-acylsphing-4-enine [RHEA:70235]
  cholesteryl 3-beta-D-glucoside + H2O = cholesterol + D-glucose [RHEA:11956]
  1-(beta-D-galactosyl)-N-dodecanoylsphing-4-enine + cholesterol = cholesteryl 3-beta-D-galactoside + N-dodecanoylsphing-4-enine [RHEA:70255]
  beta-D-glucosyl-N-(9Z-octadecenoyl)-sphing-4E-enine + cholesterol = N-(9Z-octadecenoyl)-sphing-4-enine + cholesteryl 3-beta-D-glucoside [RHEA:58324]
  a beta-D-galactosyl-(1<->1')-N-acylsphing-4-enine + H2O = D-galactose + an N-acylsphing-4-enine [RHEA:14297]
  a beta-D-glucosyl-(1<->1')-N-acylsphing-4-enine + cholesterol = cholesteryl 3-beta-D-glucoside + an N-acylsphing-4-enine [RHEA:58264]
  beta-D-glucosyl-(1<->1)-N-octadecanoylsphing-4-enine + cholesterol = cholesteryl 3-beta-D-glucoside + N-octadecanoylsphing-4-enine [RHEA:70311]
  beta-D-xylosyl-(1<->1')-N-(9Z-octadecenoyl)-sphing-4-enine + cholesterol = cholesteryl 3-beta-D-xyloside + N-(9Z-octadecenoyl)-sphing-4-enine [RHEA:70251]
  beta-D-glucosyl-N-octanoylsphing-4E-enine + cholesterol = N-octanoylsphing-4-enine + cholesteryl 3-beta-D-glucoside [RHEA:70303]
  beta-D-glucosyl-(1<->1')-N-(15Z-tetracosenoyl)-sphing-4-enine + cholesterol = N-(15Z-tetracosenoyl)-sphing-4-enine + cholesteryl 3-beta-D-glucoside [RHEA:70315]
  a beta-D-xylosyl-(1<->1')-N-acylsphing-4-enine + cholesterol = cholesteryl 3-beta-D-xyloside + an N-acylsphing-4-enine [RHEA:70239]
  beta-D-glucosyl-N-dodecanoylsphing-4-enine + cholesterol = N-dodecanoylsphing-4-enine + cholesteryl 3-beta-D-glucoside [RHEA:70307]
Member: adrenodoxin-NADP(+) reductase (EC 1.18.1.6). Genes: Fdxr (CEPGRY_R00578, A0A7L3RZW1)
  2 reduced [adrenodoxin] + NADP(+) + H(+) = 2 oxidized [adrenodoxin] + NADPH [RHEA:42312]
Member: galactosylceramidase (EC 3.2.1.46); glucosylceramidase (EC 3.2.1.45). Genes: Gba_3 (CEPGRY_R10409, A0A7L3SG08)
  a beta-D-galactosyl-(1<->1')-N-acylsphing-4-enine + cholesterol = cholesteryl 3-beta-D-galactoside + an N-acylsphing-4-enine [RHEA:70235]
  cholesteryl 3-beta-D-glucoside + H2O = cholesterol + D-glucose [RHEA:11956]
  a beta-D-galactosyl-(1<->1')-N-acylsphing-4-enine + H2O = D-galactose + an N-acylsphing-4-enine [RHEA:14297]
  a beta-D-glucosyl-(1<->1')-N-acylsphing-4-enine + cholesterol = cholesteryl 3-beta-D-glucoside + an N-acylsphing-4-enine [RHEA:58264]
  a beta-D-glucosyl-(1<->1')-N-acylsphing-4-enine + H2O = an N-acylsphing-4-enine + D-glucose [RHEA:13269]
  beta-D-glucosyl-N-(9Z-octadecenoyl)-sphing-4E-enine + cholesterol = N-(9Z-octadecenoyl)-sphing-4-enine + cholesteryl 3-beta-D-glucoside [RHEA:58324]
  1-(beta-D-galactosyl)-N-dodecanoylsphing-4-enine + cholesterol = cholesteryl 3-beta-D-galactoside + N-dodecanoylsphing-4-enine [RHEA:70255]
  a beta-D-xylosyl-(1<->1')-N-acylsphing-4-enine + cholesterol = cholesteryl 3-beta-D-xyloside + an N-acylsphing-4-enine [RHEA:70239]
  beta-D-glucosyl-N-octanoylsphing-4E-enine + cholesterol = N-octanoylsphing-4-enine + cholesteryl 3-beta-D-glucoside [RHEA:70303]
  beta-D-glucosyl-(1<->1')-N-(15Z-tetracosenoyl)-sphing-4-enine + cholesterol = N-(15Z-tetracosenoyl)-sphing-4-enine + cholesteryl 3-beta-D-glucoside [RHEA:70315]
  beta-D-glucosyl-N-dodecanoylsphing-4-enine + cholesterol = N-dodecanoylsphing-4-enine + cholesteryl 3-beta-D-glucoside [RHEA:70307]
  beta-D-glucosyl-(1<->1)-N-octadecanoylsphing-4-enine + cholesterol = cholesteryl 3-beta-D-glucoside + N-octadecanoylsphing-4-enine [RHEA:70311]
  beta-D-xylosyl-(1<->1')-N-(9Z-octadecenoyl)-sphing-4-enine + cholesterol = cholesteryl 3-beta-D-xyloside + N-(9Z-octadecenoyl)-sphing-4-enine [RHEA:70251]
Member: galactosylceramidase (EC 3.2.1.46); glucosylceramidase (EC 3.2.1.45). Genes: Gba_0 (CEPGRY_R10403, A0A7L3S9D5)
  1-(beta-D-galactosyl)-N-dodecanoylsphing-4-enine + cholesterol = cholesteryl 3-beta-D-galactoside + N-dodecanoylsphing-4-enine [RHEA:70255]
  beta-D-glucosyl-N-(9Z-octadecenoyl)-sphing-4E-enine + cholesterol = N-(9Z-octadecenoyl)-sphing-4-enine + cholesteryl 3-beta-D-glucoside [RHEA:58324]
  a beta-D-galactosyl-(1<->1')-N-acylsphing-4-enine + cholesterol = cholesteryl 3-beta-D-galactoside + an N-acylsphing-4-enine [RHEA:70235]
  a beta-D-galactosyl-(1<->1')-N-acylsphing-4-enine + H2O = D-galactose + an N-acylsphing-4-enine [RHEA:14297]
  cholesteryl 3-beta-D-glucoside + H2O = cholesterol + D-glucose [RHEA:11956]
  a beta-D-glucosyl-(1<->1')-N-acylsphing-4-enine + H2O = an N-acylsphing-4-enine + D-glucose [RHEA:13269]
  a beta-D-glucosyl-(1<->1')-N-acylsphing-4-enine + cholesterol = cholesteryl 3-beta-D-glucoside + an N-acylsphing-4-enine [RHEA:58264]
  beta-D-glucosyl-N-octanoylsphing-4E-enine + cholesterol = N-octanoylsphing-4-enine + cholesteryl 3-beta-D-glucoside [RHEA:70303]
  beta-D-glucosyl-(1<->1')-N-(15Z-tetracosenoyl)-sphing-4-enine + cholesterol = N-(15Z-tetracosenoyl)-sphing-4-enine + cholesteryl 3-beta-D-glucoside [RHEA:70315]
  a beta-D-xylosyl-(1<->1')-N-acylsphing-4-enine + cholesterol = cholesteryl 3-beta-D-xyloside + an N-acylsphing-4-enine [RHEA:70239]
  beta-D-xylosyl-(1<->1')-N-(9Z-octadecenoyl)-sphing-4-enine + cholesterol = cholesteryl 3-beta-D-xyloside + N-(9Z-octadecenoyl)-sphing-4-enine [RHEA:70251]
  beta-D-glucosyl-(1<->1)-N-octadecanoylsphing-4-enine + cholesterol = cholesteryl 3-beta-D-glucoside + N-octadecanoylsphing-4-enine [RHEA:70311]
  beta-D-glucosyl-N-dodecanoylsphing-4-enine + cholesterol = N-dodecanoylsphing-4-enine + cholesteryl 3-beta-D-glucoside [RHEA:70307]
Other members. Genes: Star_0 (CEPGRY_R08280, A0A7L3RAI6), Star_1 (CEPGRY_R05550, A0A7L3RQ34)
